EMBL GEMs Brevibacterium sandarakinum DSM 22082: Threonine and Lysine Metabolism
Organism: Brevibacterium sandarakinum DSM 22082
14 reactions and 24 genes.
The model file names no subsystems; reactions are grouped by the subsystem or pathway that their identifiers have in BiGG, VMH, KEGG or MetaCyc, so a group may be only a fragment of its pathway.

- L-Aspartate + ATP ⇌ 4-Phospho-L-aspartate + ADP in the cytosol. Aspartate kinase (EC 2.7.2.4), encoded by WP_092103383.1.
- L-Aspartate 4-semialdehyde + NADP+ + Phosphate ⇌ 4-Phospho-L-aspartate + H+ + NADPH in the cytosol. Aspartate-semialdehyde dehydrogenase (EC 1.2.1.11), encoded by WP_092103381.1.
- L-Allo-threonine + NADP+ ⇌ L-2-Amino-3-oxobutanoate + H+ + NADPH in the cytosol. L-allo-threonine dehydrogenase (EC 1.1.1.381), encoded by WP_092101604.1 or WP_092105714.1.
- L-Homoserine + NADP+ ⇌ L-Aspartate 4-semialdehyde + H+ + NADPH in the cytosol. Homoserine dehydrogenase (NADPH) (EC 1.1.1.3), encoded by WP_092101720.1.
- L-Aspartate 4-semialdehyde + Pyruvate → 2,3-Dihydrodipicolinate + H+ + 2 H2O in the cytosol. Dihydrodipicolinate synthase, encoded by WP_092104103.1 or WP_092104575.1 or WP_092107362.1 or WP_092108698.1.
- 2,3-Dihydrodipicolinate + H+ + NADPH → NADP+ + 2,3,4,5-Tetrahydrodipicolinate in the cytosol. Dihydrodipicolinate reductase (NADPH) (EC 1.3.1.26), encoded by WP_092107352.1.
- H2O + Succinyl-CoA + 2,3,4,5-Tetrahydrodipicolinate → CoA + N-Succinyl-2-L-amino-6-oxoheptanedioate in the cytosol. Tetrahydrodipicolinate succinylase (EC 2.3.1.117), encoded by WP_092101872.1.
- 2-Oxoglutarate + N-Succinyl-LL-2,6-diaminoheptanedioate ⇌ L-Glutamate + N-Succinyl-2-L-amino-6-oxoheptanedioate in the cytosol. Succinyldiaminopimelate transaminase (EC 2.6.1.17), encoded by WP_092101778.1 or WP_092101876.1.
- ATP + L-Homoserine → ADP + H+ + O-Phospho-L-homoserine in the cytosol. Homoserine kinase (EC 2.7.1.39), encoded by WP_092108606.1.
- H2O + O-Phospho-L-homoserine → Phosphate + L-Threonine in the cytosol. Threonine synthase (EC 4.2.3.1), encoded by WP_092101717.1.
- H2O + N-Succinyl-LL-2,6-diaminoheptanedioate → LL-2,6-Diaminoheptanedioate + Succinate in the cytosol. Succinyl-diaminopimelate desuccinylase (EC 3.5.1.18), encoded by WP_092101870.1 or WP_092102465.1 or WP_092103327.1 or WP_092108273.1 or WP_092108413.1.
- LL-2,6-Diaminoheptanedioate ⇌ Meso-2,6-Diaminoheptanedioate in the cytosol. Diaminopimelate epimerase (EC 5.1.1.7), encoded by WP_092107404.1.
- Meso-2,6-Diaminoheptanedioate + H+ → CO2 + L-Lysine in the cytosol. Diaminopimelate decarboxylase (EC 4.1.1.20), encoded by WP_092101723.1 or WP_092106037.1.
- H+ + L-Lysine → 1,5-Diaminopentane + CO2 in the cytosol. Lysine decarboxylase (EC 4.1.1.18), encoded by WP_092109107.1.

Genes: WP_092103381.1, WP_092103383.1, WP_092101604.1, WP_092105714.1, WP_092101723.1, WP_092106037.1, WP_092107404.1, WP_092107352.1, WP_092104103.1, WP_092104575.1, WP_092107362.1, WP_092108698.1, WP_092101720.1, WP_092108606.1, WP_092109107.1, WP_092101870.1, WP_092102465.1, WP_092103327.1, WP_092108273.1, WP_092108413.1, WP_092101778.1, WP_092101876.1, WP_092101872.1, WP_092101717.1